Organism: Kitasatospora cineracea. Proteins placed by automatic annotation (unreviewed entries).

Sub-pathway: 2-amino-4-hydroxy-6-hydroxymethyl-7,8-dihydropteridine diphosphate from 7,8-dihydroneopterin triphosphate
Step 3 of 4: dihydroneopterin aldolase (EC 4.1.2.25). Genes: EDD38_1523 (A0A3N4S9W7)
  7,8-dihydroneopterin = 6-hydroxymethyl-7,8-dihydropterin + glycolaldehyde [RHEA:10540]
Step 4 of 4: 2-amino-4-hydroxy-6-hydroxymethyldihydropteridine diphosphokinase (EC 2.7.6.3). Genes: EDD38_1522 (A0A3N4RIR9)
  6-hydroxymethyl-7,8-dihydropterin + ATP = (7,8-dihydropterin-6-yl)methyl diphosphate + AMP + H(+) [RHEA:11412]

Sub-pathway: 7,8-dihydrofolate from 2-amino-4-hydroxy-6-hydroxymethyl-7,8-dihydropteridine diphosphate and 4-aminobenzoate
Step 1 of 2: dihydropteroate synthase (EC 2.5.1.15). Genes: EDD38_1525 (A0A3N4RKE5)
  (7,8-dihydropterin-6-yl)methyl diphosphate + 4-aminobenzoate = 7,8-dihydropteroate + diphosphate [RHEA:19949]

Not placed at a step:
Other members. Genes: EDD38_1057 (A0A3N4RHA0)

Pathway: tetrahydrofolate biosynthesis (cofactor biosynthesis) in Kitasatospora cineracea.
